CMP-3-deoxy-D-manno-octulosonate biosynthesis in Alistipes shahii WAL 8301

Class: Nucleotide-sugar biosynthesis. Proteins placed by automatic annotation (unreviewed entries).

Sub-pathway: CMP-3-deoxy-D-manno-octulosonate from 3-deoxy-D-manno-octulosonate and CTP
Step 1 of 1: 3-deoxy-manno-octulosonate cytidylyltransferase (EC 2.7.7.38). Genes: kdsB (AL1_29730, D4IQ64)
  3-deoxy-alpha-D-manno-oct-2-ulosonate + CTP = CMP-3-deoxy-beta-D-manno-octulosonate + diphosphate [RHEA:23448]
